Transport, extracellular in Burkholderia cenocepacia MC0 3
Subsystem of AGORA2 Burkholderia cenocepacia MC0 3, a genome-scale metabolic model of Burkholderia cenocepacia MC0 3, version 2.01. It holds 4 reactions and 1 gene.

- N(alpha)-Benzyloxycarbonyl-L-leucine [extracellular space] ⇌ N(alpha)-Benzyloxycarbonyl-L-leucine [periplasm]. N(alpha)-Benzyloxycarbonyl-L-leucine diffusion extracellular to periplasm, no gene assigned.
- Benzamide [extracellular space] ⇌ Benzamide [periplasm]. Benzamide diffusion extracellular to periplasm, no gene assigned.
- H+ + Indolepyruvate ⇌ CO2 + indol-3-ylacetaldehyde in the cytosol. Indole-3-pyruvate decarboxylase (EC 4.1.1.43, 4.1.1.74), encoded by BCENMC03_RS21040.
- Toluene [extracellular space] ⇌ Toluene [periplasm]. Toluene diffusion extracellular to periplasm, no gene assigned.